Molybdopterin biosynthesis in Haematobacter massiliensis

Class: Cofactor biosynthesis. Proteins placed by automatic annotation (unreviewed entries).

Member: molybdopterin synthase (EC 2.8.1.12). Genes: CN97_10140 (A0A086YAR1)
  2 [molybdopterin-synthase sulfur-carrier protein]-C-terminal-Gly-aminoethanethioate + cyclic pyranopterin phosphate + H2O = molybdopterin + 2 [molybdopterin-synthase sulfur-carrier protein]-C-terminal Gly-Gly + 2 H(+) [RHEA:26333]
Member: molybdopterin molybdotransferase (EC 2.10.1.1). Genes: CN97_18160 (A0A086Y321), CN97_04670 (A0A086YBS8)
  adenylyl-molybdopterin + molybdate = Mo-molybdopterin + AMP + H(+) [RHEA:35047]
Member: GTP 3',8-cyclase (EC 4.1.99.22). Genes: moaA (CN97_12015, A0A086Y7R5)
  GTP + AH2 + S-adenosyl-L-methionine = (8S)-3',8-cyclo-7,8-dihydroguanosine 5'-triphosphate + 5'-deoxyadenosine + L-methionine + A + H(+) [RHEA:49576]
Member: cyclic pyranopterin monophosphate synthase (EC 4.6.1.17). Genes: moaC (CN97_04675, A0A086YBS9)
  (8S)-3',8-cyclo-7,8-dihydroguanosine 5'-triphosphate = cyclic pyranopterin phosphate + diphosphate [RHEA:49580]
Other members. Genes: CN97_10210 (A0A086YAS3)
